EMBL GEMs Sphingobium faniae CGMCC 1 7749: Nucleotide Metabolism
Organism: Sphingobium faniae CGMCC 1 7749
3 reactions and 4 genes.
The model file names no subsystems; reactions are grouped by the subsystem or pathway that their identifiers have in BiGG, VMH, KEGG or MetaCyc, so a group may be only a fragment of its pathway.

1. Adenylate kinase (Inorganic triphosphate) (ADK2), EC 2.7.4.3
   AMP + Inorganic triphosphate <-> ADP + Diphosphate  (cytosol)
   Genes: WP_092952604.1 or WP_092959333.1

2. CTP synthase  NH3 (CTPS1), EC 6.3.4.2
   ATP + Ammonium + UTP -> ADP + CTP + 2 H+ + Phosphate  (cytosol)
   Genes: WP_092951539.1

3. 5-Methylcytosine aminohydrolase (MCSNAH), EC 3.5.4.1
   H+ + H2O + 5-Methylcytosine <-> Ammonium + Thymine  (cytosol)
   Genes: WP_092952288.1